MapMan bin: Chromatin organisation > DNA methylation > RNA-directed DNA methylation (RdDM) pathway > stabilization factor (SGS3)
Species: Solanum lycopersicum
Database: MapMan bin assignment (PLAZA 5.0)
Identifier: 12.5.1.3
Parent bin: Chromatin organisation > DNA methylation > RNA-directed DNA methylation (RdDM) pathway

Genes assigned to this bin (2):
- SGS3 (SGS3-like protein)
- Solyc05g005450.2
